choline biosynthesis III

Organism: Tarenaya hassleriana
Source: SpiderflowerCyc enzyme list, placed on PMN pathways by enzyme name (computationally predicted pathway/genome database)

Reactions in order:
1. H+ + phosphocholine + CTP => CDP-choline + diphosphate (EC 2.7.7.15; 2.7.7.15-RXN)
   enzyme: CTP:phosphocholine cytidylyltransferase, encoded by LOC104798566, LOC104800975, LOC104826160, LOC104808508
2. a 1,2-diacyl-sn-glycerol + CDP-choline => a phosphatidylcholine + CMP + H+ (EC 2.7.8.2; RXN-5781)
   enzyme: diacylglycerol cholinephosphotransferase, encoded by LOC104824047, LOC104825723, LOC104805232
3. a phosphatidylcholine + H2O => a phosphatidate + choline + H+ (EC 3.1.4.4; PHOSCHOL-RXN)
   enzyme: phosphatidylcholine cholineesterase, encoded by LOC104814211, LOC104815021, LOC104815649, LOC104818028, LOC104818736, LOC104821784, LOC104799020, LOC104799852, LOC104801467, LOC104804282, LOC104806362, LOC104807516, LOC104810504

Genes (20): LOC104798566, LOC104800975, LOC104826160, LOC104808508, LOC104824047, LOC104825723, LOC104805232, LOC104814211, LOC104815021, LOC104815649, LOC104818028, LOC104818736, LOC104821784, LOC104799020, LOC104799852, LOC104801467, LOC104804282, LOC104806362, LOC104807516, LOC104810504

Identifier: PWY-3561
Pathway class: Choline Biosynthesis
Part of: superpathway of choline biosynthesis
Evidence in the reference record: computational

Summary (from the reference record of this pathway):
General information: Choline is a fundamental metabolite in plants because of its contribution to the synthesis of the membrane phospholipid phosphatidylcholine, which accounts for 40 to 60% of lipids in non-plastid plant membranes [PMID 12215503]. Choline is also a precursor for the formation of glycine betaine (glycine betaine biosynthesis III (plants)) in certain plants such as spinach, where this osmoprotectant is accumulated and confers also tolerance to salinity, drought, and other environmental stresses. In addition choline has been recognized as an essential nutrient for humans [PMID 11481443]. The choline biosynthetic pathway enables plants to decouple choline synthesis from lipid metabolism (Kennedy pathway - diacylglycerol and triacylglycerol biosynthesis) and provides them with the metabolic flexibility to adapt to environmental conditions where large and variable amounts of choline are beneficial for survival [PMID 11461929]. Pathway information: The first step in choline biosynthesis is the direct decarboxylation of serine to ethanolamine [PMID 11461929], which is catalyzed by a serine decarboxylase unique to plants [PMID 14634155]. Ethanolamine is widely recognized as the entrance compound to choline biosynthesis. The pathway variant displayed (nucleotide pathway) represents the biosynthetic route as found in diverse plant families. The synthesis of choline from ethanolamine may take place at three parallel pathways, where three consecutive N-methylation steps are carried out either on free-bases, phospho-bases [PMID 10799484], phosphatidyl-bases [PMID 11481443] or a mixture of the latter. The synthesis of intermediates on both the phospho-base and phosphatidyl-base level includes the nucleotide pathway via CDP-phosphoaminoalcohol and the methylation pathway. However, it has been pointed out that the synthesis of phosphatidylethanolamine and phosphatidylcholine is characterized by a high degree of interaction and furcation on the various levels of arising intermediates. Consequently, it has been assumed that the reactions embedded in the nucleotide and methylation pathways may be two characteristics of one overall phosphoaminoalcohol pathway for the formation of phosphatidylcholine in plants. The release of choline from the different pathway levels is also species-specific. Phosphocholine can either be directly dephosphorylated to release choline as observed in spinach [PMID 12232019] or incorporated into phosphatidylcholine with the subsequent release of choline, as in tobacco [PMID 10806254]. The latter reaction has been shown to be specifically catalyzed by phospholipase D (phospholipases) in castor bean [PMID 8051126]. Although a well-defined physiological role of phospholipase D (PLD) still await further research, progress has been made to assign some members of the heterogeneous family of PLD's to distinct cellular functions. The remaining enzymes involved in this pathway, phosphoaminoalcohol cytidylyltransferase and CDP-aminoalcohol phosphotransferase, cover a broader spectrum of substrates. This may be beneficial to process the heterogeneous mixture of possible substrates but it also indicates that the pathway flux is probably controlled more upstream.
